# Lipoic acid metabolism - Rheinheimera sp. D18
KEGG pathway rhh00785
Organism: Rheinheimera sp. D18 (Prokaryotes > Bacteria > other Gammaproteobacteria > Rheinheimera)
Projected from a reference pathway through KEGG orthologs, so not all of it need apply to this organism.
Class: Metabolism > Metabolism of cofactors and vitamins

[Pyruvate oxidation, pyruvate => acetyl-CoA (module M00307, complete in this genome)]
1) Pyruvate + Thiamin diphosphate => 2-(alpha-Hydroxyethyl)thiamine diphosphate. Pyruvate + Thiamin diphosphate <=> 2-(alpha-Hydroxyethyl)thiamine diphosphate + CO2 (R00014, EC 1.2.4.1). Catalysed by pyruvate dehydrogenase E1 component: aceE (E0Z06_02695).
2) 2-(alpha-Hydroxyethyl)thiamine diphosphate + Enzyme N6-(lipoyl)lysine <=> [Dihydrolipoyllysine-residue acetyltransferase] S-acetyldihydrolipoyllysine + Thiamin diphosphate (R03270, EC 1.2.4.1). Catalysed by pyruvate dehydrogenase E1 component: aceE.
3) [Dihydrolipoyllysine-residue acetyltransferase] S-acetyldihydrolipoyllysine => Acetyl-CoA + Enzyme N6-(dihydrolipoyl)lysine. Acetyl-CoA + Enzyme N6-(dihydrolipoyl)lysine <=> CoA + [Dihydrolipoyllysine-residue acetyltransferase] S-acetyldihydrolipoyllysine (R02569, EC 2.3.1.12). Catalysed by pyruvate dehydrogenase E2 component (dihydrolipoyllysine-residue acetyltransferase): E0Z06_02700.
* Alternative to steps 1-3: Pyruvate => Acetyl-CoA. Pyruvate + CoA + NAD+ <=> Acetyl-CoA + CO2 + NADH + H+ (R00209, EC 1.2.1.104). Catalysed by pyruvate dehydrogenase E1 component: aceE; dihydrolipoyl dehydrogenase: lpdA (E0Z06_02705); pyruvate dehydrogenase E2 component (dihydrolipoyllysine-residue acetyltransferase): E0Z06_02700.
4) Enzyme N6-(dihydrolipoyl)lysine <=> Enzyme N6-(lipoyl)lysine. Enzyme N6-(dihydrolipoyl)lysine + NAD+ <=> Enzyme N6-(lipoyl)lysine + NADH + H+ (R07618, EC 1.8.1.4). Catalysed by dihydrolipoyl dehydrogenase: lpdA.

[Lipoic acid biosynthesis, plants and bacteria, octanoyl-ACP => dihydrolipoyl-E2/H (module M00881, complete in this genome)]
1) Octanoyl-[acp] => [Lipoyl-carrier protein E2]-N6-octanoyl-L-lysine. Octanoyl-[acp] + Lipoyl-carrier protein E2 <=> [Lipoyl-carrier protein E2]-N6-octanoyl-L-lysine + Acyl-carrier protein (R12427, EC 2.3.1.181). Catalysed by lipoyl(octanoyl) transferase: lipB (E0Z06_03310).
2) [Lipoyl-carrier protein E2]-N6-octanoyl-L-lysine => Enzyme N6-(dihydrolipoyl)lysine. [Lipoyl-carrier protein E2]-N6-octanoyl-L-lysine + [Fe-S] cluster scaffold protein carrying a [4Fe-4S]2+ cluster + 2 S-Adenosyl-L-methionine + 2 Reduced [2Fe-2S] ferredoxin + 8 H+ <=> Enzyme N6-(dihydrolipoyl)lysine + [Fe-S] cluster scaffold protein + 2 Hydrogen sulfide + 4 Fe2+ + 2 L-Methionine + 2 5'-Deoxyadenosine + 2 Oxidized [2Fe-2S] ferredoxin (R12423, EC 2.8.1.8). Catalysed by lipoyl synthase: lipA (E0Z06_03305).
3) From the substrate of step 1: Octanoyl-[acp] => [Glycine cleavage system H]-N6-octanoyl-L-lysine. Octanoyl-[acp] + Glycine cleavage system H <=> [Glycine cleavage system H]-N6-octanoyl-L-lysine + Acyl-carrier protein (R12428, EC 2.3.1.181). Catalysed by lipoyl(octanoyl) transferase: lipB.
4) [Glycine cleavage system H]-N6-octanoyl-L-lysine => Dihydrolipoylprotein. [Glycine cleavage system H]-N6-octanoyl-L-lysine + [Fe-S] cluster scaffold protein carrying a [4Fe-4S]2+ cluster + 2 S-Adenosyl-L-methionine + 2 Reduced [2Fe-2S] ferredoxin + 8 H+ <=> Dihydrolipoylprotein + [Fe-S] cluster scaffold protein + 2 Hydrogen sulfide + 4 Fe2+ + 2 L-Methionine + 2 5'-Deoxyadenosine + 2 Oxidized [2Fe-2S] ferredoxin (R12424, EC 2.8.1.8). Catalysed by lipoyl synthase: lipA.

[Glycine cleavage system (module M00621, complete in this genome)]
1) Glycine + Lipoylprotein <=> [Protein]-S8-aminomethyldihydrolipoyllysine + CO2 (R03425, EC 1.4.4.2). Catalysed by glycine cleavage system P protein (glycine dehydrogenase): gcvP (E0Z06_09655).
2) [Protein]-S8-aminomethyldihydrolipoyllysine + Tetrahydrofolate <=> Dihydrolipoylprotein + 5,10-Methylenetetrahydrofolate + Ammonia (R04125, EC 2.1.2.10). Catalysed by glycine cleavage system T protein (aminomethyltransferase): gcvT (E0Z06_09665).
3) Dihydrolipoylprotein <=> Lipoylprotein. Dihydrolipoylprotein + NAD+ <=> Lipoylprotein + NADH + H+ (R03815, EC 1.8.1.4). Catalysed by dihydrolipoyl dehydrogenase: lpdA.
4) From the substrate of step 2: Glycine + Tetrahydrofolate => Ammonia + 5,10-Methylenetetrahydrofolate. Glycine + Tetrahydrofolate + NAD+ <=> 5,10-Methylenetetrahydrofolate + Ammonia + CO2 + NADH + H+ (R01221, EC 1.4.1.27). Catalysed by glycine cleavage system P protein (glycine dehydrogenase): gcvP; dihydrolipoyl dehydrogenase: lpdA; glycine cleavage system T protein (aminomethyltransferase): gcvT; glycine cleavage system H protein: gcvH (E0Z06_09660).

[Further reactions]
* Links Enzyme N6-(dihydrolipoyl)lysine + 2-Methylpropanoyl-CoA and [Dihydrolipoyllysine-residue (2-methylpropanoyl)transferase] S-(2-methylpropanoyl)dihydrolipoyllysine. 2-Methylpropanoyl-CoA + Enzyme N6-(dihydrolipoyl)lysine <=> CoA + [Dihydrolipoyllysine-residue (2-methylpropanoyl)transferase] S-(2-methylpropanoyl)dihydrolipoyllysine (R02662, EC 2.3.1.168). Catalysed by 2-oxoisovalerate dehydrogenase E2 component (dihydrolipoyl transacylase): E0Z06_07235.
* Links Enzyme N6-(dihydrolipoyl)lysine + (S)-2-Methylbutanoyl-CoA and [Dihydrolipoyllysine-residue (2-methylpropanoyl)transferase] S-(2-methylbutanoyl)dihydrolipoyllysine. (S)-2-Methylbutanoyl-CoA + Enzyme N6-(dihydrolipoyl)lysine <=> CoA + [Dihydrolipoyllysine-residue (2-methylpropanoyl)transferase] S-(2-methylbutanoyl)dihydrolipoyllysine (R03174, EC 2.3.1.168). Catalysed by 2-oxoisovalerate dehydrogenase E2 component (dihydrolipoyl transacylase): E0Z06_07235.
* Links Enzyme N6-(dihydrolipoyl)lysine + 3-Methylbutanoyl-CoA and [Dihydrolipoyllysine-residue (2-methylpropanoyl)transferase] S-(3-methylbutanoyl)dihydrolipoyllysine. 3-Methylbutanoyl-CoA + Enzyme N6-(dihydrolipoyl)lysine <=> CoA + [Dihydrolipoyllysine-residue (2-methylpropanoyl)transferase] S-(3-methylbutanoyl)dihydrolipoyllysine (R04097, EC 2.3.1.168). Catalysed by 2-oxoisovalerate dehydrogenase E2 component (dihydrolipoyl transacylase): E0Z06_07235.
* 2-Oxoglutarate + Thiamin diphosphate => 3-Carboxy-1-hydroxypropyl-ThPP. 2-Oxoglutarate + Thiamin diphosphate <=> 3-Carboxy-1-hydroxypropyl-ThPP + CO2 (R00621, EC 1.2.4.2). Catalysed by 2-oxoglutarate dehydrogenase E1 component: E0Z06_08330.
* 3-Carboxy-1-hydroxypropyl-ThPP + Enzyme N6-(lipoyl)lysine <=> [Dihydrolipoyllysine-residue succinyltransferase] S-succinyldihydrolipoyllysine + Thiamin diphosphate (R03316, EC 1.2.4.2). Catalysed by 2-oxoglutarate dehydrogenase E1 component: E0Z06_08330.
* Links Thiamin diphosphate + 3-Methyl-2-oxobutanoic acid and 2-Methyl-1-hydroxypropyl-ThPP. 3-Methyl-2-oxobutanoic acid + Thiamin diphosphate <=> 2-Methyl-1-hydroxypropyl-ThPP + CO2 (R07599, EC 1.2.4.4). Catalysed by 2-oxoisovalerate dehydrogenase E1 component subunit alpha: E0Z06_07225; 2-oxoisovalerate dehydrogenase E1 component subunit beta: E0Z06_07230; 2-oxoisovalerate dehydrogenase E1 component: E0Z06_06895.
* Links 2-Methyl-1-hydroxypropyl-ThPP + Enzyme N6-(lipoyl)lysine and Thiamin diphosphate + [Dihydrolipoyllysine-residue (2-methylpropanoyl)transferase] S-(2-methylpropanoyl)dihydrolipoyllysine. 2-Methyl-1-hydroxypropyl-ThPP + Enzyme N6-(lipoyl)lysine <=> [Dihydrolipoyllysine-residue (2-methylpropanoyl)transferase] S-(2-methylpropanoyl)dihydrolipoyllysine + Thiamin diphosphate (R07600, EC 1.2.4.4). Catalysed by 2-oxoisovalerate dehydrogenase E1 component subunit alpha: E0Z06_07225; 2-oxoisovalerate dehydrogenase E1 component subunit beta: E0Z06_07230; 2-oxoisovalerate dehydrogenase E1 component: E0Z06_06895.
* Links Thiamin diphosphate + 4-Methyl-2-oxopentanoate and 3-Methyl-1-hydroxybutyl-ThPP. 4-Methyl-2-oxopentanoate + Thiamin diphosphate <=> 3-Methyl-1-hydroxybutyl-ThPP + CO2 (R07601, EC 1.2.4.4). Catalysed by 2-oxoisovalerate dehydrogenase E1 component subunit alpha: E0Z06_07225; 2-oxoisovalerate dehydrogenase E1 component subunit beta: E0Z06_07230; 2-oxoisovalerate dehydrogenase E1 component: E0Z06_06895.
* Links 3-Methyl-1-hydroxybutyl-ThPP + Enzyme N6-(lipoyl)lysine and Thiamin diphosphate + [Dihydrolipoyllysine-residue (2-methylpropanoyl)transferase] S-(3-methylbutanoyl)dihydrolipoyllysine. 3-Methyl-1-hydroxybutyl-ThPP + Enzyme N6-(lipoyl)lysine <=> [Dihydrolipoyllysine-residue (2-methylpropanoyl)transferase] S-(3-methylbutanoyl)dihydrolipoyllysine + Thiamin diphosphate (R07602, EC 1.2.4.4). Catalysed by 2-oxoisovalerate dehydrogenase E1 component subunit alpha: E0Z06_07225; 2-oxoisovalerate dehydrogenase E1 component subunit beta: E0Z06_07230; 2-oxoisovalerate dehydrogenase E1 component: E0Z06_06895.
* Links Thiamin diphosphate + (S)-3-Methyl-2-oxopentanoic acid and 2-Methyl-1-hydroxybutyl-ThPP. (S)-3-Methyl-2-oxopentanoic acid + Thiamin diphosphate <=> 2-Methyl-1-hydroxybutyl-ThPP + CO2 (R07603, EC 1.2.4.4). Catalysed by 2-oxoisovalerate dehydrogenase E1 component subunit alpha: E0Z06_07225; 2-oxoisovalerate dehydrogenase E1 component subunit beta: E0Z06_07230; 2-oxoisovalerate dehydrogenase E1 component: E0Z06_06895.
* Links 2-Methyl-1-hydroxybutyl-ThPP + Enzyme N6-(lipoyl)lysine and Thiamin diphosphate + [Dihydrolipoyllysine-residue (2-methylpropanoyl)transferase] S-(2-methylbutanoyl)dihydrolipoyllysine. 2-Methyl-1-hydroxybutyl-ThPP + Enzyme N6-(lipoyl)lysine <=> [Dihydrolipoyllysine-residue (2-methylpropanoyl)transferase] S-(2-methylbutanoyl)dihydrolipoyllysine + Thiamin diphosphate (R07604, EC 1.2.4.4). Catalysed by 2-oxoisovalerate dehydrogenase E1 component subunit alpha: E0Z06_07225; 2-oxoisovalerate dehydrogenase E1 component subunit beta: E0Z06_07230; 2-oxoisovalerate dehydrogenase E1 component: E0Z06_06895.
* [Dihydrolipoyllysine-residue succinyltransferase] S-glutaryldihydrolipoyllysine => Enzyme N6-(dihydrolipoyl)lysine + Glutaryl-CoA. Glutaryl-CoA + Enzyme N6-(dihydrolipoyl)lysine <=> CoA + [Dihydrolipoyllysine-residue succinyltransferase] S-glutaryldihydrolipoyllysine (R02571, EC 2.3.1.61). Catalysed by 2-oxoglutarate dehydrogenase E2 component (dihydrolipoamide succinyltransferase): odhB (E0Z06_08325).
* [Dihydrolipoyllysine-residue succinyltransferase] S-succinyldihydrolipoyllysine => Succinyl-CoA + Enzyme N6-(dihydrolipoyl)lysine. Succinyl-CoA + Enzyme N6-(dihydrolipoyl)lysine <=> CoA + [Dihydrolipoyllysine-residue succinyltransferase] S-succinyldihydrolipoyllysine (R02570, EC 2.3.1.61). Catalysed by 2-oxoglutarate dehydrogenase E2 component (dihydrolipoamide succinyltransferase): odhB.

[Modules complete in this genome]
* Glycine cleavage system (M00621)
* Pyruvate oxidation, pyruvate => acetyl-CoA (M00307)
* Lipoic acid biosynthesis, plants and bacteria, octanoyl-ACP => dihydrolipoyl-E2/H (M00881)
